IMP biosynthesis via de novo pathway in Tepidibacter formicigenes DSM 15518

Class: Purine metabolism. Proteins placed by automatic annotation (unreviewed entries).

Sub-pathway: IMP from 5-formamido-1-(5-phospho-D-ribosyl)imidazole-4-carboxamide
Step 1 of 1: IMP cyclohydrolase (EC 3.5.4.10); phosphoribosylaminoimidazolecarboxamide formyltransferase (EC 2.1.2.3). Genes: purH (SAMN02744037_01239, A0A1M6NDZ2)
  IMP + H2O = 5-formamido-1-(5-phospho-D-ribosyl)imidazole-4-carboxamide [RHEA:18445]
  (6R)-10-formyltetrahydrofolate + 5-amino-1-(5-phospho-beta-D-ribosyl)imidazole-4-carboxamide = 5-formamido-1-(5-phospho-D-ribosyl)imidazole-4-carboxamide + (6S)-5,6,7,8-tetrahydrofolate [RHEA:22192]

Sub-pathway: N(1)-(5-phospho-D-ribosyl)glycinamide from 5-phospho-alpha-D-ribose 1-diphosphate
Step 1 of 2: amidophosphoribosyltransferase (EC 2.4.2.14). Genes: purF (SAMN02744037_01236, A0A1M6NDX0), purF (SAMN02744037_01549, A0A1M6PG47)
  5-phospho-beta-D-ribosylamine + L-glutamate + diphosphate = 5-phospho-alpha-D-ribose 1-diphosphate + L-glutamine + H2O [RHEA:14905]
Step 2 of 2: phosphoribosylamine--glycine ligase (EC 6.3.4.13). Genes: purD (SAMN02744037_01240, A0A1M6NE15)
  5-phospho-beta-D-ribosylamine + glycine + ATP = N(1)-(5-phospho-beta-D-ribosyl)glycinamide + ADP + phosphate + H(+) [RHEA:17453]

Sub-pathway: N(2)-formyl-N(1)-(5-phospho-D-ribosyl)glycinamide from N(1)-(5-phospho-D-ribosyl)glycinamide (10-formyl THF route)
Step 1 of 1: phosphoribosylglycinamide formyltransferase 1 (EC 2.1.2.2). Genes: purN (SAMN02744037_01238, A0A1M6NDT7)
  N(1)-(5-phospho-beta-D-ribosyl)glycinamide + (6R)-10-formyltetrahydrofolate = N(2)-formyl-N(1)-(5-phospho-beta-D-ribosyl)glycinamide + (6S)-5,6,7,8-tetrahydrofolate + H(+) [RHEA:15053]

Sub-pathway: 5-amino-1-(5-phospho-D-ribosyl)imidazole from N(2)-formyl-N(1)-(5-phospho-D-ribosyl)glycinamide
Step 2 of 2: phosphoribosylformylglycinamidine cyclo-ligase (EC 6.3.3.1). Genes: purM (SAMN02744037_01237, A0A1M6NDL6)
  2-formamido-N(1)-(5-O-phospho-beta-D-ribosyl)acetamidine + ATP = 5-amino-1-(5-phospho-beta-D-ribosyl)imidazole + ADP + phosphate + H(+) [RHEA:23032]

Sub-pathway: 5-amino-1-(5-phospho-D-ribosyl)imidazole-4-carboxylate from 5-amino-1-(5-phospho-D-ribosyl)imidazole (N5-CAIR route)
Step 2 of 2: 5-(carboxyamino)imidazole ribonucleotide mutase (EC 5.4.99.18). Genes: purE (SAMN02744037_01234, A0A1M6NDB4)
  5-carboxyamino-1-(5-phospho-D-ribosyl)imidazole + H(+) = 5-amino-1-(5-phospho-D-ribosyl)imidazole-4-carboxylate [RHEA:13193]

Sub-pathway: 5-amino-1-(5-phospho-D-ribosyl)imidazole-4-carboxamide from 5-amino-1-(5-phospho-D-ribosyl)imidazole-4-carboxylate
Step 1 of 2: phosphoribosylaminoimidazolesuccinocarboxamide synthase (EC 6.3.2.6). Genes: purC (SAMN02744037_01235, A0A1M6NDT9)
  5-amino-1-(5-phospho-D-ribosyl)imidazole-4-carboxylate + L-aspartate + ATP = (2S)-2-[5-amino-1-(5-phospho-beta-D-ribosyl)imidazole-4-carboxamido]succinate + ADP + phosphate + 2 H(+) [RHEA:22628]
Step 2 of 2: adenylosuccinate lyase (EC 4.3.2.2). Genes: SAMN02744037_02341 (A0A1M6SG06)
  (2S)-2-[5-amino-1-(5-phospho-beta-D-ribosyl)imidazole-4-carboxamido]succinate = 5-amino-1-(5-phospho-beta-D-ribosyl)imidazole-4-carboxamide + fumarate [RHEA:23920]
  N(6)-(1,2-dicarboxyethyl)-AMP = fumarate + AMP [RHEA:16853]
